Rif1
Organism: Rattus norvegicus (translated from human by orthology)
Identifier: A0A8I6AHX2

Regulation collected from pathway and interaction resources:
1. A6J4J4 activates Rif1 [HPRD, PhosphoSite, SIGNOR, SPIKE, Sparser, iPTMnet, phosphoELM; PMID 25329891, 15342490, 18077418]
2. Atr acts on Rif1 [SPIKE, Sparser; PMID 31209037, 15342490, 18077418]
3. Tp53bp1 activates Rif1 [BioGRID, SIGNOR, SPIKE; PMID 29203878, 23333305, 15342490]
4. Chek1 (Serine/threonine-protein kinase Chk1) acts on Rif1 [HPRD, PhosphoSite, Sparser, iPTMnet, phosphoELM; PMID 31209037, 32900880]
5. Uhrf1 inhibits Rif1 [SIGNOR; PMID 26727879]
6. Signalling regulators without a cited paper, each acts on Rif1: Aurkb [HPRD, PhosphoSite, iPTMnet, phosphoELM]
7. Binding partners, no direction known: Blm [HINT, IntAct; PMID 20711169, 23509288, 35271311]; Brd7 [HPRD, SPIKE; PMID 15383276]; Grb2 [SPIKE; PMID 20936779]; Ppp1ca [HINT, IntAct, Lit-BM-17; PMID 22321011, 28330616, 29764992, 33961781, 26186194, 27173435]; Ppp1cc [HINT, Lit-BM-17; PMID 21382349, 23080069, 24366813, 28330616, 33961781, 26186194, 26496610]; Rara [SPIKE; PMID 17455211]; Rpa2 [HINT, Lit-BM-17, SPIKE; PMID 20711169, 16169070, 17145710]; Setdb1 [HPRD, SPIKE; PMID 15383276]